5-phospho-alpha-D-ribose 1-diphosphate biosynthesis in Corynebacterium wankanglinii

Class: Metabolic intermediate biosynthesis. Proteins placed by automatic annotation (unreviewed entries).

Sub-pathway: 5-phospho-alpha-D-ribose 1-diphosphate from D-ribose 5-phosphate (route I)
Step 1 of 1: ribose-phosphate diphosphokinase (EC 2.7.6.1). Genes: prs (HMA55_06105, A0A7H0KBQ8)
  D-ribose 5-phosphate + ATP = 5-phospho-alpha-D-ribose 1-diphosphate + AMP + H(+) [RHEA:15609]
